Organism: Desulfovibrio litoralis DSM 11393. Proteins placed by automatic annotation (unreviewed entries).

Sub-pathway: (R)-pantoate from 3-methyl-2-oxobutanoate
Step 1 of 2: 3-methyl-2-oxobutanoate hydroxymethyltransferase (EC 2.1.2.11). Genes: panB (SAMN02745728_01442, A0A1M7T1R9)
  (6R)-5,10-methylene-5,6,7,8-tetrahydrofolate + 3-methyl-2-oxobutanoate + H2O = 2-dehydropantoate + (6S)-5,6,7,8-tetrahydrofolate [RHEA:11824]

Sub-pathway: beta-alanine from L-aspartate
Step 1 of 1: aspartate 1-decarboxylase (EC 4.1.1.11). Genes: panD (SAMN02745728_01240, A0A1M7ST94)
  L-aspartate + H(+) = beta-alanine + CO2 [RHEA:19497]

Sub-pathway: (R)-pantothenate from (R)-pantoate and beta-alanine
Step 1 of 1: pantoate--beta-alanine ligase (AMP-forming) (EC 6.3.2.1). Genes: panC (SAMN02745728_01939, A0A1M7TF20)
  (R)-pantoate + beta-alanine + ATP = (R)-pantothenate + AMP + diphosphate + H(+) [RHEA:10912]

Pathway: (R)-pantothenate biosynthesis (cofactor biosynthesis) in Desulfovibrio litoralis DSM 11393.
